Pathway: Phenylalanine, tyrosine and tryptophan biosynthesis - Arsenicicoccus sp. oral taxon 190
KEGG pathway ars00400
Organism: Arsenicicoccus sp. oral taxon 190 (Prokaryotes > Bacteria > Actinomycetota > Arsenicicoccus)
Derived from the reference map by orthology, which does not show that the pathway is active here.
Class: Metabolism > Amino acid metabolism

Shikimate pathway, phosphoenolpyruvate + erythrose-4P => chorismate (module M00022, complete in this genome):
1. Phosphoenolpyruvate + D-Erythrose 4-phosphate => 2-Dehydro-3-deoxy-D-arabino-heptonate 7-phosphate. Phosphoenolpyruvate + D-Erythrose 4-phosphate + H2O <=> 2-Dehydro-3-deoxy-D-arabino-heptonate 7-phosphate + Orthophosphate (R01826, EC 2.5.1.54). Catalysed by 3-deoxy-7-phosphoheptulonate synthase: ADJ73_13515.
2. 2-Dehydro-3-deoxy-D-arabino-heptonate 7-phosphate => 3-Dehydroquinate. 2-Dehydro-3-deoxy-D-arabino-heptonate 7-phosphate <=> 3-Dehydroquinate + Orthophosphate (R03083, EC 4.2.3.4). Catalysed by 3-dehydroquinate synthase: ADJ73_11175.
3. 3-Dehydroquinate <=> 3-Dehydroshikimate. 3-Dehydroquinate <=> 3-Dehydroshikimate + H2O (R03084, EC 4.2.1.10). Catalysed by 3-dehydroquinate dehydratase II: ADJ73_00665.
4. 3-Dehydroshikimate <=> Shikimate. Shikimate + NADP+ <=> 3-Dehydroshikimate + NADPH + H+ (R02413, EC 1.1.1.25). Catalysed by shikimate dehydrogenase: ADJ73_10755.
5. Shikimate => Shikimate 3-phosphate. ATP + Shikimate <=> ADP + Shikimate 3-phosphate (R02412, EC 2.7.1.71). Catalysed by shikimate kinase: ADJ73_11170.
6. Shikimate 3-phosphate <=> 5-O-(1-Carboxyvinyl)-3-phosphoshikimate. Phosphoenolpyruvate + Shikimate 3-phosphate <=> Orthophosphate + 5-O-(1-Carboxyvinyl)-3-phosphoshikimate (R03460, EC 2.5.1.19). Catalysed by 3-phosphoshikimate 1-carboxyvinyltransferase: ADJ73_08945.
7. 5-O-(1-Carboxyvinyl)-3-phosphoshikimate => Chorismate. 5-O-(1-Carboxyvinyl)-3-phosphoshikimate <=> Chorismate + Orthophosphate (R01714, EC 4.2.3.5). Catalysed by chorismate synthase: ADJ73_11160.

Tryptophan biosynthesis, chorismate => tryptophan (module M00023, partly present):
1. Chorismate => Anthranilate. Chorismate + Ammonia <=> Anthranilate + Pyruvate + H2O (R00985, EC 4.1.3.27). Catalysed by anthranilate synthase component I: ADJ73_11385. Alternatively: Chorismate + L-Glutamine <=> Anthranilate + Pyruvate + L-Glutamate (R00986, EC 4.1.3.27). Catalysed by anthranilate synthase component I: ADJ73_11385.
2. Anthranilate <=> N-(5-Phospho-D-ribosyl)anthranilate. N-(5-Phospho-D-ribosyl)anthranilate + Diphosphate <=> Anthranilate + 5-Phospho-alpha-D-ribose 1-diphosphate (R01073, EC 2.4.2.18). Catalysed by anthranilate phosphoribosyltransferase: ADJ73_13600.
3. N-(5-Phospho-D-ribosyl)anthranilate <=> 1-(2-Carboxyphenylamino)-1-deoxy-D-ribulose 5-phosphate (R03509, EC 5.3.1.24). Catalysed by phosphoribosyl isomerase A: ADJ73_10840.
4. 1-(2-Carboxyphenylamino)-1-deoxy-D-ribulose 5-phosphate <=> Indoleglycerol phosphate. 1-(2-Carboxyphenylamino)-1-deoxy-D-ribulose 5-phosphate <=> Indoleglycerol phosphate + CO2 + H2O (R03508, EC 4.1.1.48). Catalysed by indole-3-glycerol phosphate synthase: ADJ73_11410.
5. Indoleglycerol phosphate <=> L-Tryptophan. L-Serine + Indoleglycerol phosphate <=> L-Tryptophan + D-Glyceraldehyde 3-phosphate + H2O (R02722, EC 4.2.1.20). Catalysed by tryptophan synthase alpha chain: ADJ73_11420; tryptophan synthase beta chain: ADJ73_11415.

Phenylalanine biosynthesis, chorismate => phenylpyruvate => phenylalanine (module M00024, partly present):
1. Chorismate <=> Prephenate (R01715, EC 5.4.99.5). Catalysed by chorismate mutase: ADJ73_01765.
2. Prephenate => Phenylpyruvate. Prephenate <=> Phenylpyruvate + H2O + CO2 (R01373, EC 4.2.1.51). Catalysed by prephenate dehydratase: ADJ73_03660.
3. Phenylpyruvate <=> L-Phenylalanine. L-Phenylalanine + 2-Oxoglutarate <=> Phenylpyruvate + L-Glutamate (R00694, EC 2.6.1.1, 2.6.1.9). Catalysed by aspartate aminotransferase: ADJ73_02320; histidinol-phosphate aminotransferase: ADJ73_03290, ADJ73_10815.

Tyrosine biosynthesis, chorismate => HPP => tyrosine (module M00025, partly present):
1. Chorismate <=> Prephenate. Reaction R01715 (ADJ73_01765), as in step 1 of module M00024.
2. Prephenate <=> 3-(4-Hydroxyphenyl)pyruvate. Prephenate + NAD+ <=> 3-(4-Hydroxyphenyl)pyruvate + CO2 + NADH + H+ (R01728, EC 1.3.1.12). Catalysed by prephenate dehydrogenase: ADJ73_12035.
3. 3-(4-Hydroxyphenyl)pyruvate <=> L-Tyrosine. L-Tyrosine + 2-Oxoglutarate <=> 3-(4-Hydroxyphenyl)pyruvate + L-Glutamate (R00734, EC 2.6.1.1, 2.6.1.9). Catalysed by aspartate aminotransferase: ADJ73_02320; histidinol-phosphate aminotransferase: ADJ73_03290, ADJ73_10815.

Further reactions:
* L-Arogenate => L-Phenylalanine. L-Arogenate <=> L-Phenylalanine + H2O + CO2 (R00691, EC 4.2.1.51). Catalysed by prephenate dehydratase: ADJ73_03660.
* Indoleglycerol phosphate <=> Indole. Indoleglycerol phosphate <=> Indole + D-Glyceraldehyde 3-phosphate (R02340, EC 4.2.1.20). Catalysed by tryptophan synthase alpha chain: ADJ73_11420; tryptophan synthase beta chain: ADJ73_11415.
* Indole => L-Tryptophan. L-Serine + Indole <=> L-Tryptophan + H2O (R00674, EC 4.2.1.20). Catalysed by tryptophan synthase alpha chain: ADJ73_11420; tryptophan synthase beta chain: ADJ73_11415.

Modules complete in this genome:
* Shikimate pathway, phosphoenolpyruvate + erythrose-4P => chorismate (M00022)
